2-deoxy-D-ribose 1-phosphate degradation in Tuber magnatum

Class: Carbohydrate degradation. Proteins placed by automatic annotation (unreviewed entries).

Sub-pathway: D-glyceraldehyde 3-phosphate and acetaldehyde from 2-deoxy-alpha-D-ribose 1-phosphate
Step 2 of 2: deoxyribose-phosphate aldolase (EC 4.1.2.4). Genes: C7212DRAFT_360006 (A0A317SHI0)
  2-deoxy-D-ribose 5-phosphate = D-glyceraldehyde 3-phosphate + acetaldehyde [RHEA:12821]
